Organism: Jiangella alkaliphila. Proteins placed by automatic annotation (unreviewed entries).

Sub-pathway: D-xylulose 5-phosphate from L-arabinose (bacterial route)
Step 1 of 3: L-arabinose isomerase (EC 5.3.1.4). Genes: araA (SAMN04488563_0923, A0A1H2HAA3)
  beta-L-arabinopyranose = L-ribulose [RHEA:14821]
Step 2 of 3: ribulokinase (EC 2.7.1.16). Genes: araB (SAMN04488563_0921, A0A1H2H9W6)
  L-ribulose + ATP = L-ribulose 5-phosphate + ADP + H(+) [RHEA:22072]
  D-ribulose + ATP = D-ribulose 5-phosphate + ADP + H(+) [RHEA:17601]

Pathway: L-arabinose degradation via L-ribulose (carbohydrate degradation) in Jiangella alkaliphila.
